A KEGG organism pathway
Organism: Tsukamurella paurometabola (Prokaryotes > Bacteria > Actinomycetota > Tsukamurella)
Genes are placed on KEGG's reference pathway by orthology. The organism may not use every step.

Genes
Tpau_0998: Beta-galactosidase [K01190; EC 3.2.1.23]
Tpau_2136: glycoside hydrolase family 38 [K01191; EC 3.2.1.24]

This pathway is Other glycan degradation - Tsukamurella paurometabola.
KEGG pathway tpr00511
Class: Metabolism > Glycan biosynthesis and metabolism
